Siroheme biosynthesis in Pseudomonas mangrovi

Class: Porphyrin-containing compound metabolism. Proteins placed by automatic annotation (unreviewed entries).

Sub-pathway: precorrin-2 from uroporphyrinogen III
Step 1 of 1: uroporphyrinogen-III C-methyltransferase (EC 2.1.1.107); precorrin-2 dehydrogenase (EC 1.3.1.76); sirohydrochlorin ferrochelatase (EC 4.99.1.4). Genes: cobA (DBO85_16030, A0A2T5P7Z4)
  uroporphyrinogen III + 2 S-adenosyl-L-methionine = precorrin-2 + 2 S-adenosyl-L-homocysteine + H(+) [RHEA:32459]
  precorrin-2 + NAD(+) = sirohydrochlorin + NADH + 2 H(+) [RHEA:15613]
  siroheme + 2 H(+) = sirohydrochlorin + Fe(2+) [RHEA:24360]

Not placed at a step:
Other members. Genes: cobA (DBO85_14100, A0A2T5P6Y1), cobA (DBO85_10250, A0A2T5P9P3)
